A KEGG organism pathway
Organism: Flavobacterium fluviale (Prokaryotes > Bacteria > Bacteroidota > Flavobacterium)
The steps and any description are KEGG's general ones. This genome's genes are matched to them by orthology.

Reaction sequence 1 (genes listed for only part of it)
1. Acetyl-CoA <=> Acetoacetyl-CoA. 2 Acetyl-CoA <=> CoA + Acetoacetyl-CoA (R00238, EC 2.3.1.9). Catalysed by acetyl-CoA C-acetyltransferase: HYN86_13350, HYN86_18905.
2. Acetoacetyl-CoA + Acetyl-CoA => (S)-3-Hydroxy-3-methylglutaryl-CoA. (S)-3-Hydroxy-3-methylglutaryl-CoA + CoA <=> Acetyl-CoA + H2O + Acetoacetyl-CoA (R01978, EC 2.3.3.10). Catalysed by hydroxymethylglutaryl-CoA synthase: HYN86_03105.
3. (S)-3-Hydroxy-3-methylglutaryl-CoA => Acetoacetate + Acetyl-CoA. (S)-3-Hydroxy-3-methylglutaryl-CoA <=> Acetyl-CoA + Acetoacetate (R01360, EC 4.1.3.4). Catalysed by hydroxymethylglutaryl-CoA lyase: HYN86_10370.
4. Acetoacetate <=> (R)-3-Hydroxybutanoate. Reaction R01361. No gene is listed for this step.
5. From the product of step 3: Acetoacetate => Acetone. Reaction R01366. No gene is listed for this step.

Further reactions
- Acetoacetate <=> Acetoacetyl-CoA. Succinyl-CoA + Acetoacetate <=> Succinate + Acetoacetyl-CoA (R00410, EC 2.8.3.5). Catalysed by 3-oxoacid CoA-transferase subunit A: HYN86_04050; 3-oxoacid CoA-transferase subunit B: HYN86_04045.
- Succinate <=> Fumarate. Quinone + Succinate <=> Hydroquinone + Fumarate (R02164, EC 1.3.5.1). Catalysed by succinate dehydrogenase flavoprotein subunit: HYN86_03095; succinate dehydrogenase iron-sulfur subunit: HYN86_03090; succinate dehydrogenase cytochrome b subunit: HYN86_03100.
- Pyruvate => (S)-2-Acetolactate. (S)-2-Acetolactate + CO2 <=> 2 Pyruvate (R00226, EC 2.2.1.6). Catalysed by acetolactate synthase I/II/III large subunit: ilvB (HYN86_14975); acetolactate synthase I/III small subunit: ilvN (HYN86_14980).
- Crotonoyl-CoA => Butanoyl-CoA. Butanoyl-CoA + NAD+ <=> Crotonoyl-CoA + NADH + H+ (R01171, EC 1.3.1.44). Catalysed by enoyl-[acyl-carrier protein] reductase / trans-2-enoyl-CoA reductase (NAD+): HYN86_12705.
- Crotonoyl-CoA <=> (S)-3-Hydroxybutanoyl-CoA. (S)-3-Hydroxybutanoyl-CoA <=> Crotonoyl-CoA + H2O (R03026, EC 4.2.1.150). Catalysed by short-chain-enoyl-CoA hydratase: HYN86_04190.
- (S)-3-Hydroxybutanoyl-CoA <=> Acetoacetyl-CoA. (S)-3-Hydroxybutanoyl-CoA + NAD+ <=> Acetoacetyl-CoA + NADH + H+ (R01975, EC 1.1.1.35). Catalysed by 3-hydroxyacyl-CoA dehydrogenase: HYN86_19525.
- (S)-3-Hydroxybutanoyl-CoA <=> Acetoacetyl-CoA. (S)-3-Hydroxybutanoyl-CoA + NADP+ <=> Acetoacetyl-CoA + NADPH + H+ (R01976, EC 1.1.1.157). Catalysed by 3-hydroxybutyryl-CoA dehydrogenase: HYN86_12770.

The pathway described above: Butanoate metabolism - Flavobacterium fluviale
KEGG pathway ffl00650
Class: Metabolism > Carbohydrate metabolism
